# Protein biosynthesis > translation initiation > Pre-Initiation Complex (PIC) module > eIF2 Met-tRNA binding factor activity > eIF2-GTP hydrolysis activating factor (eIF5)

Organism: Solanum lycopersicum
Source: MapMan bin assignment (PLAZA 5.0)

Genes assigned to this bin (4):
- LOC101262469 (eukaryotic translation initiation factor 5)
- LOC101262974 (eukaryotic translation initiation factor 5)
- Solyc03g034430.1
- Solyc03g034440.2

Identifier: 17.4.1.2.2
Parent bin: Protein biosynthesis > translation initiation > Pre-Initiation Complex (PIC) module > eIF2 Met-tRNA binding factor activity
